Organism: Melaminivora suipulveris SC2-9, genome GCF_003008575.1 (Betaproteobacteria); 5 of 5 orthologous groups of one pathway present.

- GcvP1, Glycine cleavage system protein P (pyridoxal-binding), N-terminal domain (COG0403; EC 1.4.4.2): C6568_RS16230 (WP_106685061.1, 965 aa)
- GcvP2, Glycine cleavage system protein P (pyridoxal-binding), C-terminal domain (COG1003; EC 1.4.4.2): C6568_RS16230 (WP_106685061.1, 965 aa)
- GcvT, Glycine cleavage system protein T (aminomethyltransferase) (COG0404; EC 2.1.2.10): C6568_RS16240 (WP_106685063.1, 382 aa)
- GcvH, Glycine cleavage system protein H (lipoate-binding) (COG0509): C6568_RS16235 (WP_106685062.1, 124 aa)
- Lpd, Dihydrolipoyl dehydrogenase (COG1249; EC 1.8.1.4): C6568_RS00205 (WP_106682334.1, 475 aa), C6568_RS05965 (WP_106683332.1, 468 aa), C6568_RS17255 (WP_106685171.1, 474 aa), C6568_RS17505 (WP_106685215.1, 637 aa)

Pathway or system: Glycine cleavage.
